One subsystem of EMBL GEMs Dokdonia pacifica DSM 25597, a genome-scale metabolic model of Dokdonia pacifica DSM 25597: 18 reactions and 5 genes.
The model file names no subsystems; reactions are grouped by the subsystem or pathway that their identifiers have in BiGG, VMH, KEGG or MetaCyc, so a group may be only a fragment of its pathway.

- 1,4-alpha-D-glucan [extracellular space] -> 1,4-alpha-D-glucan [periplasm]. 1,4-alpha-D-glucan transport via diffusion (extracellular to periplasm) irreversible (EC 2.4.1.161), no gene assigned.
- 3-Methylbutanoic acid [extracellular space] <-> 3-Methylbutanoic acid [periplasm]. 3-methylbutanoic acid transport via diffusion (extracellular to periplasm), encoded by WP_089370225.1 or WP_089373653.1.
- Choline sulfate [extracellular space] <-> Choline sulfate [periplasm]. CHOLS LPAREN ex RPAREN, encoded by WP_089371945.1.
- Dodecanoate (n-C12:0) [extracellular space] -> Dodecanoate (n-C12:0) [periplasm]. Fatty acid (dodecanoate) transport via facilitated irreversible diffusion (extracellular to periplasm), encoded by WP_089369563.1.
- Fe-enterobactin [extracellular space] + H+ [periplasm] -> H+ [cytosol] + Fe-enterobactin [periplasm]. Fe-enterobactin transport via ton system (extracellular), no gene assigned.
- Guanine [extracellular space] <-> Guanine [periplasm]. Guanine transport via diffusion (extracellular to periplasm), encoded by WP_089370225.1 or WP_089373653.1.
- Bicarbonate [extracellular space] <-> Bicarbonate [periplasm]. Bicarbonate transport via diffusion (extracellular to periplasm), no gene assigned.
- Hexadecanoate (n-C16:0) [extracellular space] -> Hexadecanoate (n-C16:0) [periplasm]. Hexadecanoate transport via facilitated irreversible diffusion (extracellular to periplasm), encoded by WP_089369563.1.
- Hexadecenoate (n-C16:1) [extracellular space] -> Hexadecenoate (n-C16:1) [periplasm]. Hexadecenoate transport via facilitated irreversible diffusion (extracellular to periplasm), encoded by WP_089369563.1.
- 4-Hydroxyphenylacetate [extracellular space] <-> 4-Hydroxyphenylacetate [periplasm]. 4-hydroxyphenylacetate transport via diffusion (extracellular to periplasm), encoded by WP_089370429.1.
- Isobutyrate [extracellular space] <-> Isobutyrate [periplasm]. Isobutyrate transport via diffusion (extracellular to periplasm), encoded by WP_089370225.1 or WP_089373653.1.
- KDO(2)-lipid IV(A) [periplasm] -> KDO(2)-lipid IV(A) [extracellular space]. KDO(2)-lipid IV A transport via vector (periplasm to extracellular), no gene assigned.
- Octadecanoate (n-C18:0) [extracellular space] -> Octadecanoate (n-C18:0) [periplasm]. Octadecanoate transport via facilitated irreversible diffusion (extracellular to periplasm), encoded by WP_089369563.1.
- Octadecenoate (n-C18:1) [extracellular space] -> Octadecenoate (n-C18:1) [periplasm]. Octadecenoate (n-C18:1) transport via facilitated irreversible diffusion (extracellular to periplasm), encoded by WP_089369563.1.
- H+ [periplasm] + Salmochelin-S4-Fe-III [extracellular space] -> H+ [cytosol] + Salmochelin-S4-Fe-III [periplasm]. Salmochelin S4 Fe III transport via ton system extracellular, no gene assigned.
- Toluene [extracellular space] <-> Toluene [periplasm]. Toluene  outer membrane porin transport, encoded by WP_089370225.1 or WP_089373653.1.
- Tetradecanoate (n-C14:0) [extracellular space] -> Tetradecanoate (n-C14:0) [periplasm]. Tetradecanoate transport via facilitated irreversible diffusion (extracellular to periplasm), encoded by WP_089369563.1.
- Tetradecenoate (n-C14:1) [extracellular space] -> Tetradecenoate (n-C14:1) [periplasm]. Tetradecenoate transport via facilitated irreversible diffusion (extracellular to periplasm), encoded by WP_089369563.1.

Genes: WP_089370225.1, WP_089373653.1, WP_089371945.1, WP_089369563.1, WP_089370429.1

Subsystem: Transport, Outer Membrane